LOC106307505 targets
Brassica oleracea, PlantRegMap

Genes with the motif in their promoter (876):
LOC106292179, LOC106292183, LOC106292219, LOC106292252, LOC106292256, LOC106292385, LOC106292421, LOC106292485, LOC106292528, LOC106292566, LOC106292576, LOC106292780, LOC106292996, LOC106293036, LOC106293159, LOC106293162, LOC106293304, LOC106293314, LOC106293328, LOC106293497, LOC106293500, LOC106293506, LOC106293522, LOC106293682, LOC106293711,
LOC106293816, LOC106293898, LOC106293908, LOC106294067, LOC106294135, LOC106294242, LOC106294333, LOC106294344, LOC106294482, LOC106294491, LOC106294575, LOC106294622, LOC106294730, LOC106294796, LOC106294808, LOC106294999, LOC106295095, LOC106295097, LOC106295104, LOC106295151, LOC106295181, LOC106295187, LOC106295225, LOC106295269, LOC106295283,
LOC106295327, LOC106295356, LOC106295363, LOC106295433, LOC106295456, LOC106295541, LOC106295610, LOC106295639, LOC106295839, LOC106295895, LOC106295901, LOC106295928, LOC106295930, LOC106296090, LOC106296094, LOC106296120, LOC106296138, LOC106296309, LOC106296381, LOC106296410, LOC106296574, LOC106296584, LOC106296642, LOC106296826, LOC106297080,
LOC106297289, LOC106297297, LOC106297321, LOC106297360, LOC106297368, LOC106297472, LOC106297551, LOC106297865, LOC106297868, LOC106297916, LOC106297919, LOC106297923, LOC106297933, LOC106297945, LOC106298033, LOC106298037, LOC106298052, LOC106298161, LOC106298337, LOC106298389, LOC106298527, LOC106298720, LOC106298764, LOC106298781, LOC106298934,
LOC106299004, LOC106299044, LOC106299064, LOC106299081, LOC106299156, LOC106299252, LOC106299524, LOC106299538, LOC106299603, LOC106299634, LOC106299711, LOC106299746, LOC106299761, LOC106299781, LOC106299834, LOC106299862, LOC106299999, LOC106300062, LOC106300128, LOC106300152, LOC106300178, LOC106300223, LOC106300270, LOC106300298, LOC106300353,
LOC106300499, LOC106300521, LOC106300552, LOC106300654, LOC106300690, LOC106300716, LOC106301006, LOC106301016, LOC106301091, LOC106301157, LOC106301180, LOC106301182, LOC106301206, LOC106301245, LOC106301332, LOC106301510, LOC106301588, LOC106301589, LOC106301625, LOC106301639, LOC106301688, LOC106301713, LOC106301755, LOC106301954, LOC106301960,
LOC106301963, LOC106302033, LOC106302040, LOC106302062, LOC106302142, LOC106302168, LOC106302260, LOC106302303, LOC106302361, LOC106302365, LOC106302464, LOC106302503, LOC106302585, LOC106302641, LOC106302733, LOC106302788, LOC106302803, LOC106302866, LOC106302947, LOC106302952, LOC106303057, LOC106303079, LOC106303111, LOC106303173, LOC106303184,
LOC106303323, LOC106303416, LOC106303515, LOC106303548, LOC106303549, LOC106303565, LOC106303597, LOC106303759, LOC106303795, LOC106303939, LOC106304020, LOC106304045, LOC106304089, LOC106304282, LOC106304385, LOC106304422, LOC106304536, LOC106304570, LOC106304815, LOC106304832, LOC106304873, LOC106304985, LOC106305103, LOC106305205, LOC106305352,
LOC106305519, LOC106305534, LOC106305637, LOC106305674, LOC106305693, LOC106306097, LOC106306105, LOC106306188, LOC106306189, LOC106306237, LOC106306243, LOC106306285, LOC106306288, LOC106306413, LOC106306420, LOC106306426, LOC106306461, LOC106306502, LOC106306508, LOC106306511, LOC106306530, LOC106306722, LOC106306725, LOC106306756, LOC106306881,
LOC106306951, LOC106306999, LOC106307030, LOC106307207, LOC106307278, LOC106307304, LOC106307318, LOC106307335, LOC106307481, LOC106307555, LOC106307672, LOC106307862, LOC106307932, LOC106308045, LOC106308126, LOC106308196, LOC106308275, LOC106308343, LOC106308372, LOC106308376, LOC106308377, LOC106308382, LOC106308403, LOC106308461, LOC106308471,
LOC106308526, LOC106308576, LOC106308636, LOC106308653, LOC106308719, LOC106308785, LOC106308914, LOC106309156, LOC106309233, LOC106309239, LOC106309273, LOC106309300, LOC106309317, LOC106309656, LOC106309674, LOC106309691, LOC106309716, LOC106309840, LOC106309894, LOC106309895, LOC106309906, LOC106309913, LOC106309962, LOC106309978, LOC106309996,
LOC106310019, LOC106310029, LOC106310098, LOC106310263, LOC106310279, LOC106310300, LOC106310329, LOC106310419, LOC106310463, LOC106310526, LOC106310606, LOC106310669, LOC106310844, LOC106310967, LOC106310978, LOC106311087, LOC106311187, LOC106311258, LOC106311279, LOC106311297, LOC106311308, LOC106311314, LOC106311389, LOC106311400, LOC106311445,
LOC106311495, LOC106311545, LOC106311793, LOC106311840, LOC106311842, LOC106311852, LOC106311864, LOC106311897, LOC106311931, LOC106311935, LOC106311941, LOC106312038, LOC106312040, LOC106312102, LOC106312124, LOC106312275, LOC106312387, LOC106312498, LOC106312522, LOC106312795, LOC106312802, LOC106312850, LOC106312853, LOC106312860, LOC106313058,
LOC106313135, LOC106313146, LOC106313165, LOC106313180, LOC106313184, LOC106313241, LOC106313321, LOC106313369, LOC106313388, LOC106313433, LOC106313443, LOC106313541, LOC106313545, LOC106313643, LOC106313644, LOC106313673, LOC106313782, LOC106313843, LOC106313869, LOC106313879, LOC106313893, LOC106313987, LOC106314266, LOC106314299, LOC106314363,
LOC106314494, LOC106314555, LOC106314557, LOC106314625, LOC106314635, LOC106314671, LOC106314736, LOC106314746, LOC106314939, LOC106315019, LOC106315041, LOC106315115, LOC106315187, LOC106315363, LOC106315521, LOC106315581, LOC106315597, LOC106315647, LOC106315741, LOC106315750, LOC106315813, LOC106315836, LOC106315880, LOC106315887, LOC106315904,
LOC106315992, LOC106316264, LOC106316285, LOC106316330, LOC106316334, LOC106316621, LOC106316637, LOC106316727, LOC106316742, LOC106316762, LOC106316970, LOC106316997, LOC106317047, LOC106317198, LOC106317199, LOC106317249, LOC106317529, LOC106317617, LOC106317667, LOC106317735, LOC106317823, LOC106317838, LOC106317849, LOC106317853, LOC106317863,
LOC106317960, LOC106317971, LOC106317972, LOC106317998, LOC106317999, LOC106318026, LOC106318062, LOC106318073, LOC106318074, LOC106318123, LOC106318137, LOC106318186, LOC106318203, LOC106318430, LOC106318502, LOC106318518, LOC106318533, LOC106318591, LOC106318649, LOC106318667, LOC106318709, LOC106318714, LOC106318775, LOC106318839, LOC106318840,
LOC106318951, LOC106318957, LOC106318994, LOC106319109, LOC106319120, LOC106319147, LOC106319344, LOC106319402, LOC106319538, LOC106319551, LOC106319618, LOC106319686, LOC106319714, LOC106319738, LOC106319749, LOC106319777, LOC106319938, LOC106320000, LOC106320277, LOC106320360, LOC106320525, LOC106320581, LOC106320673, LOC106320723, LOC106320880,
LOC106320929, LOC106320979, LOC106321003, LOC106321177, LOC106321358, LOC106321392, LOC106321420, LOC106321494, LOC106321582, LOC106321666, LOC106321778, LOC106321890, LOC106321948, LOC106322615, LOC106322827, LOC106322862, LOC106322877, LOC106322894, LOC106322922, LOC106322944, LOC106323008, LOC106323074, LOC106323202, LOC106323215, LOC106323239,
LOC106323266, LOC106323402, LOC106323447, LOC106323520, LOC106323549, LOC106323691, LOC106323694, LOC106323726, LOC106323799, LOC106323842, LOC106323859, LOC106323994, LOC106324038, LOC106324230, LOC106324241, LOC106324276, LOC106324375, LOC106324376, LOC106324662, LOC106324724, LOC106324819, LOC106324832, LOC106324906, LOC106324966, LOC106325016,
LOC106325112, LOC106325218, LOC106325272, LOC106325310, LOC106325322, LOC106325364, LOC106325426, LOC106325486, LOC106325725, LOC106325802, LOC106325945, LOC106325998, LOC106326047, LOC106326050, LOC106326159, LOC106326267, LOC106326344, LOC106326366, LOC106326371, LOC106326503, LOC106326616, LOC106326700, LOC106326729, LOC106326747, LOC106326820,
LOC106326871, LOC106326918, LOC106326940, LOC106326941, LOC106326943, LOC106326948, LOC106327119, LOC106327264, LOC106327329, LOC106327406, LOC106327408, LOC106327417, LOC106327501, LOC106327503, LOC106327535, LOC106327550, LOC106327583, LOC106327601, LOC106327729, LOC106327809, LOC106327830, LOC106327884, LOC106328098, LOC106328100, LOC106328130,
LOC106328170, LOC106328316, LOC106328352, LOC106328356, LOC106328393, LOC106328442, LOC106328518, LOC106328531, LOC106328763, LOC106328865, LOC106328932, LOC106328970, LOC106329102, LOC106329234, LOC106329238, LOC106329336, LOC106329515, LOC106329554, LOC106329716, LOC106329785, LOC106329846, LOC106329903, LOC106330070, LOC106330137, LOC106330174,
LOC106330353, LOC106330402, LOC106330430, LOC106330558, LOC106330644, LOC106330694, LOC106330771, LOC106330782, LOC106330880, LOC106330884, LOC106330931, LOC106331000, LOC106331063, LOC106331073, LOC106331161, LOC106331278, LOC106331285, LOC106331305, LOC106331500, LOC106331547, LOC106331563, LOC106331734, LOC106331800, LOC106331819, LOC106331921,
LOC106331949, LOC106331971, LOC106332003, LOC106332207, LOC106332215, LOC106332228, LOC106332238, LOC106332292, LOC106332299, LOC106332351, LOC106332388, LOC106332444, LOC106332481, LOC106332548, LOC106332549, LOC106332577, LOC106332592, LOC106332619, LOC106332672, LOC106332686, LOC106332763, LOC106332859, LOC106332872, LOC106333001, LOC106333022,
LOC106333084, LOC106333151, LOC106333177, LOC106333333, LOC106333336, LOC106333407, LOC106333468, LOC106333530, LOC106333539, LOC106333556, LOC106333673, LOC106333683, LOC106333719, LOC106333856, LOC106333875, LOC106333881, LOC106333953, LOC106334098, LOC106334147, LOC106334208, LOC106334257, LOC106334260, LOC106334337, LOC106334380, LOC106334391,
LOC106334417, LOC106334506, LOC106334558, LOC106334559, LOC106334740, LOC106334763, LOC106334766, LOC106334813, LOC106334843, LOC106334877, LOC106334887, LOC106334898, LOC106334909, LOC106334922, LOC106334940, LOC106334969, LOC106335050, LOC106335072, LOC106335086, LOC106335112, LOC106335141, LOC106335186, LOC106335287, LOC106335291, LOC106335418,
LOC106335457, LOC106335465, LOC106335561, LOC106335596, LOC106335611, LOC106335786, LOC106335981, LOC106336030, LOC106336045, LOC106336147, LOC106336245, LOC106336292, LOC106336333, LOC106336347, LOC106336429, LOC106336528, LOC106336534, LOC106336587, LOC106336819, LOC106336881, LOC106337035, LOC106337103, LOC106337202, LOC106337462, LOC106337506,
LOC106337507, LOC106337586, LOC106337695, LOC106337698, LOC106337863, LOC106337996, LOC106338078, LOC106338091, LOC106338099, LOC106338104, LOC106338112, LOC106338140, LOC106338162, LOC106338277, LOC106338279, LOC106338280, LOC106338323, LOC106338327, LOC106338338, LOC106338358, LOC106338544, LOC106338581, LOC106338591, LOC106338633, LOC106338711,
LOC106338785, LOC106338859, LOC106338889, LOC106338917, LOC106338977, LOC106339006, LOC106339074, LOC106339080, LOC106339081, LOC106339087, LOC106339190, LOC106339250, LOC106339274, LOC106339284, LOC106339285, LOC106339302, LOC106339509, LOC106339532, LOC106339541, LOC106339546, LOC106339567, LOC106339677, LOC106339752, LOC106339756, LOC106339848,
LOC106339868, LOC106339876, LOC106339878, LOC106339936, LOC106339963, LOC106340018, LOC106340156, LOC106340168, LOC106340208, LOC106340277, LOC106340332, LOC106340411, LOC106340487, LOC106340539, LOC106340618, LOC106340739, LOC106340763, LOC106340798, LOC106340810, LOC106340816, LOC106340847, LOC106340958, LOC106341002, LOC106341056, LOC106341102,
LOC106341172, LOC106341209, LOC106341229, LOC106341324, LOC106341343, LOC106341387, LOC106341426, LOC106341436, LOC106341456, LOC106341476, LOC106341543, LOC106341549, LOC106341607, LOC106341649, LOC106341815, LOC106341913, LOC106341936, LOC106342078, LOC106342176, LOC106342277, LOC106342286, LOC106342302, LOC106342456, LOC106342487, LOC106342569,
LOC106342603, LOC106342604, LOC106342631, LOC106342649, LOC106342671, LOC106342740, LOC106342741, LOC106342892, LOC106342942, LOC106343012, LOC106343052, LOC106343095, LOC106343111, LOC106343136, LOC106343179, LOC106343268, LOC106343278, LOC106343296, LOC106343298, LOC106343320, LOC106343391, LOC106343610, LOC106343680, LOC106343722, LOC106343729,
LOC106343757, LOC106343777, LOC106343875, LOC106343907, LOC106343939, LOC106344159, LOC106344212, LOC106344278, LOC106344366, LOC106344379, LOC106344394, LOC106344425, LOC106344480, LOC106344510, LOC106344519, LOC106344536, LOC106344596, LOC106344613, LOC106344642, LOC106344672, LOC106344734, LOC106344746, LOC106344754, LOC106344837, LOC106344882,
LOC106344913, LOC106344978, LOC106344988, LOC106345059, LOC106345103, LOC106345104, LOC106345105, LOC106345108, LOC106345112, LOC106345113, orf109, orf128, TRNAA-CGC, TRNAE-CUC, TRNAE-UUC, TRNAF-GAA, TRNAH-GUG, TRNAI-AAU, TRNAI-UAU, TRNAK-CUU, TRNAK-UUU, TRNAL-UAG, TRNAM-CAU, TRNAR-ACG, TRNAR-CCG,
TRNAW-CCA
